Organism: Teichococcus coralli. Proteins placed by automatic annotation (unreviewed entries).

Sub-pathway: isocitrate from oxaloacetate
Step 1 of 2: citrate synthase (unknown stereospecificity) (EC 2.3.3.16); citrate (Si)-synthase (EC 2.3.3.1). Genes: gltA (E0493_07305, A0A845BAH7)
  oxaloacetate + acetyl-CoA + H2O = citrate + CoA + H(+) [RHEA:16845]
Step 1 of 2: citrate synthase (unknown stereospecificity) (EC 2.3.3.16); citrate (Si)-synthase (EC 2.3.3.1); 2-methylcitrate synthase (EC 2.3.3.5). Genes: E0493_20960 (A0A845BIC3)
  oxaloacetate + acetyl-CoA + H2O = citrate + CoA + H(+) [RHEA:16845]
  propanoyl-CoA + oxaloacetate + H2O = (2S,3S)-2-methylcitrate + CoA + H(+) [RHEA:23780]
Step 2 of 2: aconitate hydratase (EC 4.2.1.3). Genes: acnA (E0493_01805, A0A845B9Q3)
  citrate = D-threo-isocitrate [RHEA:10336]
Step 2 of 2: aconitate hydratase (EC 4.2.1.3); 2-methylisocitrate dehydratase (EC 4.2.1.99). Genes: acnA (E0493_22040, A0A845BGL1)
  citrate = D-threo-isocitrate [RHEA:10336]
  (2S,3R)-3-hydroxybutane-1,2,3-tricarboxylate = 2-methyl-cis-aconitate + H2O [RHEA:17941]

Sub-pathway: succinate from succinyl-CoA (ligase route)
Step 1 of 1: succinate--CoA ligase (ADP-forming) (EC 6.2.1.5); succinate--CoA ligase (GDP-forming) (EC 6.2.1.4). Genes: sucD (E0493_18925, A0A845BEP1)
  succinate + ATP + CoA = succinyl-CoA + ADP + phosphate [RHEA:17661]
  GTP + succinate + CoA = succinyl-CoA + GDP + phosphate [RHEA:22120]
Step 1 of 1: succinate--CoA ligase (ADP-forming) (EC 6.2.1.5); succinate--CoA ligase (GDP-forming) (EC 6.2.1.4); malate--CoA ligase (EC 6.2.1.9). Genes: sucC (E0493_18920, A0A845BH86)
  succinate + ATP + CoA = succinyl-CoA + ADP + phosphate [RHEA:17661]
  GTP + succinate + CoA = succinyl-CoA + GDP + phosphate [RHEA:22120]
  (S)-malate + ATP + CoA = (S)-malyl-CoA + ADP + phosphate [RHEA:26193]

Sub-pathway: fumarate from succinate (eukaryal route)
Step 1 of 1: succinate dehydrogenase (EC 1.3.5.1). Genes: E0493_18890 (A0A845BF13), E0493_18895 (A0A845BPT6)
  a quinone + succinate = fumarate + a quinol [RHEA:40523]

Sub-pathway: (S)-malate from fumarate
Step 1 of 1: fumarate hydratase (EC 4.2.1.2). Genes: fumC (E0493_04970, A0A845B9C9)
  (S)-malate = fumarate + H2O [RHEA:12460]

Not placed at a step:
Other members. Genes: sdhD (E0493_18885, A0A845BJE3)

Pathway: tricarboxylic acid cycle (carbohydrate metabolism) in Teichococcus coralli.
